Organism: Secale cereale
Source: MapMan bin assignment (PLAZA 5.0)

Component COG1 (1):
GWHGASIY016167

Component COG2 (2):
GWHGASIY021143, GWHGASIY036921

Component COG3 (2):
GWHGASIY039283, GWHGASIY036644

Component COG4 (1):
GWHGASIY017519

Component COG5 (2):
GWHGASIY003004, GWHGASIY003007

Component COG6 (1):
GWHGASIY038243

Component COG8 (1):
GWHGASIY024954

MapMan bin: Vesicle trafficking > Golgi-ER retrograde trafficking > vesicle tethering > COG tethering complex
Identifier: 22.2.3.1
Parent bin: Vesicle trafficking > Golgi-ER retrograde trafficking > vesicle tethering
Child terms with annotated genes: Vesicle trafficking > Golgi-ER retrograde trafficking > vesicle tethering > COG tethering complex > component COG1 (1); Vesicle trafficking > Golgi-ER retrograde trafficking > vesicle tethering > COG tethering complex > component COG2 (2); Vesicle trafficking > Golgi-ER retrograde trafficking > vesicle tethering > COG tethering complex > component COG3 (2); Vesicle trafficking > Golgi-ER retrograde trafficking > vesicle tethering > COG tethering complex > component COG4 (1); Vesicle trafficking > Golgi-ER retrograde trafficking > vesicle tethering > COG tethering complex > component COG5 (2); Vesicle trafficking > Golgi-ER retrograde trafficking > vesicle tethering > COG tethering complex > component COG6 (1); Vesicle trafficking > Golgi-ER retrograde trafficking > vesicle tethering > COG tethering complex > component COG8 (1)
